A KEGG organism pathway
Organism: Aquibium oceanicum (Prokaryotes > Bacteria > Alphaproteobacteria > Aquibium)
Derived from the reference map by orthology, which does not show that the pathway is active here.
Only part of this genome's gene assignments is listed here.

[Genes]
  BSQ44_14350: preprotein translocase subunit YajC [K03210]

The pathway described above: Bacterial secretion system - Aquibium oceanicum
KEGG pathway meso03070
Class: Environmental Information Processing > Membrane transport
